Organism: Haloarcula amylolytica JCM 13557. Proteins placed by automatic annotation (unreviewed entries).

Sub-pathway: L-histidine from 5-phospho-alpha-D-ribose 1-diphosphate
Step 1 of 9: ATP phosphoribosyltransferase (EC 2.4.2.17). Genes: hisG (C442_00632, M0L014)
  1-(5-phospho-beta-D-ribosyl)-ATP + diphosphate = 5-phospho-alpha-D-ribose 1-diphosphate + ATP [RHEA:18473]
Step 2 of 9: phosphoribosyl-ATP diphosphatase (EC 3.6.1.31). Genes: hisE (C442_02666, M0KZY0)
  1-(5-phospho-beta-D-ribosyl)-ATP + H2O = 1-(5-phospho-beta-D-ribosyl)-5'-AMP + diphosphate + H(+) [RHEA:22828]
Step 3 of 9: phosphoribosyl-AMP cyclohydrolase (EC 3.5.4.19). Genes: hisI (C442_01942, M0KXS7)
  1-(5-phospho-beta-D-ribosyl)-5'-AMP + H2O = 1-(5-phospho-beta-D-ribosyl)-5-[(5-phospho-beta-D-ribosylamino)methylideneamino]imidazole-4-carboxamide [RHEA:20049]
Step 4 of 9: 1-(5-phosphoribosyl)-5-[(5-phosphoribosylamino)methylideneamino]imidazole-4-carboxamide isomerase (EC 5.3.1.16). Genes: hisA (C442_01917, M0KXS3)
  1-(5-phospho-beta-D-ribosyl)-5-[(5-phospho-beta-D-ribosylamino)methylideneamino]imidazole-4-carboxamide = 5-[(5-phospho-1-deoxy-D-ribulos-1-ylimino)methylamino]-1-(5-phospho-beta-D-ribosyl)imidazole-4-carboxamide [RHEA:15469]
Step 5 of 9: imidazole glycerol-phosphate synthase (EC 4.3.2.10). Genes: hisF (C442_18919, M0K3P9)
  5-[(5-phospho-1-deoxy-D-ribulos-1-ylimino)methylamino]-1-(5-phospho-beta-D-ribosyl)imidazole-4-carboxamide + L-glutamine = D-erythro-1-(imidazol-4-yl)glycerol 3-phosphate + 5-amino-1-(5-phospho-beta-D-ribosyl)imidazole-4-carboxamide + L-glutamate + H(+) [RHEA:24793]
Step 5 of 9: imidazole glycerol-phosphate synthase (EC 4.3.2.10); glutaminase (EC 3.5.1.2). Genes: hisH (C442_00832, M0L050)
  5-[(5-phospho-1-deoxy-D-ribulos-1-ylimino)methylamino]-1-(5-phospho-beta-D-ribosyl)imidazole-4-carboxamide + L-glutamine = D-erythro-1-(imidazol-4-yl)glycerol 3-phosphate + 5-amino-1-(5-phospho-beta-D-ribosyl)imidazole-4-carboxamide + L-glutamate + H(+) [RHEA:24793]
  L-glutamine + H2O = L-glutamate + NH4(+) [RHEA:15889]
Step 6 of 9: imidazoleglycerol-phosphate dehydratase (EC 4.2.1.19). Genes: hisB (C442_01797, M0KXP4)
  D-erythro-1-(imidazol-4-yl)glycerol 3-phosphate = 3-(imidazol-4-yl)-2-oxopropyl phosphate + H2O [RHEA:11040]
Step 7 of 9: histidinol-phosphate transaminase (EC 2.6.1.9). Genes: hisC (C442_09702, M0KPL3)
  L-histidinol phosphate + 2-oxoglutarate = 3-(imidazol-4-yl)-2-oxopropyl phosphate + L-glutamate [RHEA:23744]
Step 8 of 9: histidinol-phosphatase (EC 3.1.3.15). Genes: C442_04799 (M0KSL2)
  L-histidinol phosphate + H2O = L-histidinol + phosphate [RHEA:14465]
Step 9 of 9: histidinol dehydrogenase (EC 1.1.1.23). Genes: hisD (C442_10196, M0KNN1)
  L-histidinol + 2 NAD(+) + H2O = L-histidine + 2 NADH + 3 H(+) [RHEA:20641]

Pathway: L-histidine biosynthesis (amino-acid biosynthesis) in Haloarcula amylolytica JCM 13557.
